L-phenylalanine biosynthesis in Myxacorys almedinensis A

Class: Amino-acid biosynthesis. Proteins placed by automatic annotation (unreviewed entries).

Sub-pathway: phenylpyruvate from prephenate
Step 1 of 1: prephenate dehydratase (EC 4.2.1.51). Genes: pheA (GS601_06875, A0A8J8CHS5)
  prephenate + H(+) = 3-phenylpyruvate + CO2 + H2O [RHEA:21648]
